Biotin metabolism - Lactobacillus panisapium
KEGG pathway lpai00780
Organism: Lactobacillus panisapium (Prokaryotes > Bacteria > Bacilli > Lactobacillus)
Projected from a reference pathway through KEGG orthologs, so not all of it need apply to this organism.
Class: Metabolism > Metabolism of cofactors and vitamins

Pimeloyl-ACP biosynthesis, BioC-BioH pathway, malonyl-ACP => pimeloyl-ACP (module M00572, partly present)
Step 1: Malonyl-[acyl-carrier protein] => Malonyl-[acp] methyl ester. Reaction R09543. No gene is listed for this step.
Step 2: Malonyl-[acp] methyl ester => 3-Ketoglutaryl-[acp] methyl ester. Malonyl-[acp] methyl ester + Malonyl-[acyl-carrier protein] <=> 3-Ketoglutaryl-[acp] methyl ester + CO2 + Acyl-carrier protein (R10115, EC 2.3.1.179). Catalysed by 3-oxoacyl-[acyl-carrier-protein] synthase II: fabF (GYM71_08425).
Step 3: 3-Ketoglutaryl-[acp] methyl ester => 3-Hydroxyglutaryl-[acp] methyl ester. 3-Ketoglutaryl-[acp] methyl ester + NADPH + H+ <=> 3-Hydroxyglutaryl-[acp] methyl ester + NADP+ (R10116, EC 1.1.1.100). Catalysed by 3-oxoacyl-[acyl-carrier protein] reductase: GYM71_03620, fabG (GYM71_08430).
Step 4: 3-Hydroxyglutaryl-[acp] methyl ester => Enoylglutaryl-[acp] methyl ester. 3-Hydroxyglutaryl-[acp] methyl ester <=> Enoylglutaryl-[acp] methyl ester + H2O (R10117, EC 4.2.1.59). Catalysed by 3-hydroxyacyl-[acyl-carrier-protein] dehydratase: fabZ (GYM71_08415).
Step 5: Enoylglutaryl-[acp] methyl ester => Glutaryl-[acp] methyl ester. Reaction R10118. No gene is listed for this step.
Step 6: Glutaryl-[acp] methyl ester => 3-Ketopimeloyl-[acp] methyl ester. Glutaryl-[acp] methyl ester + Malonyl-[acyl-carrier protein] <=> 3-Ketopimeloyl-[acp] methyl ester + CO2 + Acyl-carrier protein (R10119, EC 2.3.1.179). Catalysed by 3-oxoacyl-[acyl-carrier-protein] synthase II: fabF.
Step 7: 3-Ketopimeloyl-[acp] methyl ester => 3-Hydroxypimeloyl-[acp] methyl ester. 3-Ketopimeloyl-[acp] methyl ester + NADPH + H+ <=> 3-Hydroxypimeloyl-[acp] methyl ester + NADP+ (R10120, EC 1.1.1.100). Catalysed by 3-oxoacyl-[acyl-carrier protein] reductase: GYM71_03620, fabG.
Step 8: 3-Hydroxypimeloyl-[acp] methyl ester => Enoylpimeloyl-[acp] methyl ester. 3-Hydroxypimeloyl-[acp] methyl ester <=> Enoylpimeloyl-[acp] methyl ester + H2O (R10121, EC 4.2.1.59). Catalysed by 3-hydroxyacyl-[acyl-carrier-protein] dehydratase: fabZ.
Step 9: Enoylpimeloyl-[acp] methyl ester => Pimeloyl-[acyl-carrier protein] methyl ester. Reaction R10122. No gene is listed for this step.
Step 10: Pimeloyl-[acyl-carrier protein] methyl ester => Pimeloyl-[acyl-carrier protein]. Reaction R09725. No gene is listed for this step.

Further reactions
* Biotin => Biotinyl-5'-AMP. ATP + Biotin <=> Diphosphate + Biotinyl-5'-AMP (R01074, EC 6.3.4.15). Catalysed by BirA family transcriptional regulator, biotin operon repressor / biotin---[acetyl-CoA-carboxylase] ligase: GYM71_08460.
* Biotinyl-5'-AMP => Holo-[carboxylase]. Biotinyl-5'-AMP + Apo-[carboxylase] <=> AMP + Holo-[carboxylase] (R05145, EC 6.3.4.15). Catalysed by BirA family transcriptional regulator, biotin operon repressor / biotin---[acetyl-CoA-carboxylase] ligase: GYM71_08460.
